Lipoteichoic acid biosynthesis in Gemella haemolysans ATCC 10379

Class: Cell wall biogenesis. Proteins placed by automatic annotation (unreviewed entries).

Other members. Genes: dltC (GEMHA0001_0273, C5NXU1)
